Organism: Plenodomus tracheiphilus IPT5. Proteins placed by automatic annotation (unreviewed entries).

Sub-pathway: (R,R)-butane-2,3-diol from pyruvate
Step 2 of 3: acetolactate decarboxylase (EC 4.1.1.5). Genes: T440DRAFT_472896 (A0A6A7ASQ0)
  (2S)-2-acetolactate + H(+) = (R)-acetoin + CO2 [RHEA:21580]

Pathway: (R,R)-butane-2,3-diol biosynthesis (polyol metabolism) in Plenodomus tracheiphilus IPT5.
